CTP biosynthesis via de novo pathway in Dorea formicigenerans

Class: Pyrimidine metabolism. Proteins placed by automatic annotation (unreviewed entries).

Sub-pathway: UDP from UMP (UMPK route)
Step 1 of 1: UMP kinase (EC 2.7.4.22). Genes: pyrH (DXB12_08075, A0A3E5GSF7)
  UMP + ATP = UDP + ADP [RHEA:24400]

Sub-pathway: CTP from UDP
Step 2 of 2: CTP synthase (glutamine hydrolyzing) (EC 6.3.4.2). Genes: pyrG (DXB12_07930, A0A395XMX3)
  UTP + L-glutamine + ATP + H2O = CTP + L-glutamate + ADP + phosphate + 2 H(+) [RHEA:26426]
  UTP + NH4(+) + ATP = CTP + ADP + phosphate + 2 H(+) [RHEA:16597]
  L-glutamine + H2O = L-glutamate + NH4(+) [RHEA:15889]
